Pathway: Primary bile acid biosynthesis - Tympanuchus pallidicinctus (lesser prairie-chicken)
KEGG pathway tpai00120
Organism: Tympanuchus pallidicinctus (lesser prairie-chicken) (Eukaryotes > Animals > Birds > Galliformes)
Genes are placed on KEGG's reference pathway by orthology. The organism may not use every step.
Class: Metabolism > Lipid metabolism

beta-Oxidation, peroxisome, tri/dihydroxycholestanoyl-CoA => choloyl/chenodeoxycholoyl-CoA (module M00862, complete in this genome)
1. (25S)-3alpha,7alpha,12alpha-Trihydroxy-5beta-cholestan-26-oyl-CoA => (24E)-3alpha,7alpha,12alpha-Trihydroxy-5beta-cholest-24-enoyl-CoA. (25S)-3alpha,7alpha,12alpha-Trihydroxy-5beta-cholestan-26-oyl-CoA + Acceptor <=> (24E)-3alpha,7alpha,12alpha-Trihydroxy-5beta-cholest-24-enoyl-CoA + Reduced acceptor (R08735, EC 1.17.99.3). Catalysed by 3alpha,7alpha,12alpha-trihydroxy-5beta-cholestanoyl-CoA 24-hydroxylase: ACOX2 (128078692).
2. (24E)-3alpha,7alpha,12alpha-Trihydroxy-5beta-cholest-24-enoyl-CoA => (24R,25R)-3alpha,7alpha,12alpha,24-Tetrahydroxy-5beta-cholestanoyl-CoA. (24R,25R)-3alpha,7alpha,12alpha,24-Tetrahydroxy-5beta-cholestanoyl-CoA <=> (24E)-3alpha,7alpha,12alpha-Trihydroxy-5beta-cholest-24-enoyl-CoA + H2O (R04813, EC 4.2.1.107). Catalysed by (3R)-3-hydroxyacyl-CoA dehydrogenase / 3a,7a,12a-trihydroxy-5b-cholest-24-enoyl-CoA hydratase / enoyl-CoA hydratase 2: HSD17B4 (128089355).
3. (24R,25R)-3alpha,7alpha,12alpha,24-Tetrahydroxy-5beta-cholestanoyl-CoA => 3alpha,7alpha,12alpha-Trihydroxy-5beta-24-oxocholestanoyl-CoA. (24R,25R)-3alpha,7alpha,12alpha,24-Tetrahydroxy-5beta-cholestanoyl-CoA + NAD+ <=> 3alpha,7alpha,12alpha-Trihydroxy-5beta-24-oxocholestanoyl-CoA + NADH + H+ (R04812, EC 1.1.1.-). Catalysed by (3R)-3-hydroxyacyl-CoA dehydrogenase / 3a,7a,12a-trihydroxy-5b-cholest-24-enoyl-CoA hydratase / enoyl-CoA hydratase 2: HSD17B4.
4. 3alpha,7alpha,12alpha-Trihydroxy-5beta-24-oxocholestanoyl-CoA => Choloyl-CoA. Propanoyl-CoA + Choloyl-CoA <=> CoA + 3alpha,7alpha,12alpha-Trihydroxy-5beta-24-oxocholestanoyl-CoA (R03719, EC 2.3.1.176). Catalysed by sterol carrier protein 2: SCP2 (128072207).
5. New starting compound: (25S)-3alpha,7alpha-Dihydroxy-5beta-cholestanoyl-CoA => (24E)-3alpha,7alpha-Dihydroxy-5beta-cholest-24-enoyl-CoA. (25S)-3alpha,7alpha-Dihydroxy-5beta-cholestanoyl-CoA + Acceptor <=> (24E)-3alpha,7alpha-Dihydroxy-5beta-cholest-24-enoyl-CoA + Reduced acceptor (R08740, EC 1.17.99.3). Catalysed by 3alpha,7alpha,12alpha-trihydroxy-5beta-cholestanoyl-CoA 24-hydroxylase: ACOX2.
6. (24E)-3alpha,7alpha-Dihydroxy-5beta-cholest-24-enoyl-CoA => (24R,25R)-3alpha,7alpha,24-Trihydroxy-5beta-cholestanoyl-CoA. (24E)-3alpha,7alpha-Dihydroxy-5beta-cholest-24-enoyl-CoA + H2O <=> (24R,25R)-3alpha,7alpha,24-Trihydroxy-5beta-cholestanoyl-CoA (R04809, EC 4.2.1.107). Catalysed by (3R)-3-hydroxyacyl-CoA dehydrogenase / 3a,7a,12a-trihydroxy-5b-cholest-24-enoyl-CoA hydratase / enoyl-CoA hydratase 2: HSD17B4.
7. (24R,25R)-3alpha,7alpha,24-Trihydroxy-5beta-cholestanoyl-CoA => 3alpha,7alpha-Dihydroxy-5beta-24-oxocholestanoyl-CoA. (24R,25R)-3alpha,7alpha,24-Trihydroxy-5beta-cholestanoyl-CoA + NAD+ <=> 3alpha,7alpha-Dihydroxy-5beta-24-oxocholestanoyl-CoA + NADH + H+ (R04810, EC 1.1.1.-). Catalysed by (3R)-3-hydroxyacyl-CoA dehydrogenase / 3a,7a,12a-trihydroxy-5b-cholest-24-enoyl-CoA hydratase / enoyl-CoA hydratase 2: HSD17B4.
8. 3alpha,7alpha-Dihydroxy-5beta-24-oxocholestanoyl-CoA => Chenodeoxycholoyl-CoA. Propanoyl-CoA + Chenodeoxycholoyl-CoA <=> CoA + 3alpha,7alpha-Dihydroxy-5beta-24-oxocholestanoyl-CoA (R04811, EC 2.3.1.176). Catalysed by sterol carrier protein 2: SCP2.

Bile acid biosynthesis, cholesterol => cholate/chenodeoxycholate (module M00104, partly present)
1. Cholesterol => 7alpha-Hydroxycholesterol. Cholesterol + Oxygen + [Reduced NADPH---hemoprotein reductase] <=> 7alpha-Hydroxycholesterol + [Oxidized NADPH---hemoprotein reductase] + H2O (R01463, EC 1.14.14.23). Catalysed by cholesterol 7alpha-monooxygenase: 128091418.
2. 7alpha-Hydroxycholesterol => 7alpha-Hydroxycholest-4-en-3-one. 7alpha-Hydroxycholesterol + NAD+ <=> 7alpha-Hydroxycholest-4-en-3-one + NADH + H+ (R04263, EC 1.1.1.181). Catalysed by cholest-5-ene-3beta,7alpha-diol 3beta-dehydrogenase: 128083518.
3. 7alpha-Hydroxycholest-4-en-3-one => 4-Cholesten-7alpha,12alpha-diol-3-one. 7alpha-Hydroxycholest-4-en-3-one + [Reduced NADPH---hemoprotein reductase] + Oxygen <=> 4-Cholesten-7alpha,12alpha-diol-3-one + [Oxidized NADPH---hemoprotein reductase] + H2O (R04826, EC 1.14.14.139). Catalysed by sterol 12-alpha-hydroxylase: 128086424.
4. 4-Cholesten-7alpha,12alpha-diol-3-one => 7alpha,12alpha-Dihydroxy-5beta-cholestan-3-one. 7alpha,12alpha-Dihydroxy-5beta-cholestan-3-one + NADP+ <=> 4-Cholesten-7alpha,12alpha-diol-3-one + NADPH + H+ (R04823, EC 1.3.1.3). Catalysed by 3-oxo-5-beta-steroid 4-dehydrogenase: AKR1D1 (128073328).
5. 7alpha,12alpha-Dihydroxy-5beta-cholestan-3-one => 3alpha,7alpha,12alpha-Trihydroxy-5beta-cholestane. Reaction R04824 or R04825. No gene is listed for this step.
6. 3alpha,7alpha,12alpha-Trihydroxy-5beta-cholestane => 3alpha,7alpha,12alpha,26-Tetrahydroxy-5beta-cholestane. 3alpha,7alpha,12alpha-Trihydroxy-5beta-cholestane + Oxygen + 2 H+ + 2 Reduced adrenal ferredoxin <=> 3alpha,7alpha,12alpha,26-Tetrahydroxy-5beta-cholestane + H2O + 2 Oxidized adrenal ferredoxin (R04807, EC 1.14.15.15). Catalysed by cholestanetriol 26-monooxygenase: 128077280.
7. 3alpha,7alpha,12alpha,26-Tetrahydroxy-5beta-cholestane <=> 3alpha,7alpha,12alpha-Trihydroxy-5beta-cholestan-26-al (R08759, EC 1.14.15.15). Catalysed by cholestanetriol 26-monooxygenase: 128077280.
8. 3alpha,7alpha,12alpha-Trihydroxy-5beta-cholestan-26-al => 3alpha,7alpha,12alpha-Trihydroxy-5beta-cholestanoate. 3alpha,7alpha,12alpha-Trihydroxy-5beta-cholestan-26-al + Oxygen + 2 H+ + 2 Reduced adrenal ferredoxin <=> 3alpha,7alpha,12alpha-Trihydroxy-5beta-cholestanoate + H2O + 2 Oxidized adrenal ferredoxin (R08761, EC 1.14.15.15). Catalysed by cholestanetriol 26-monooxygenase: 128077280.
9. 3alpha,7alpha,12alpha-Trihydroxy-5beta-cholestanoate => (25R)-3alpha,7alpha,12alpha-Trihydroxy-5beta-cholestan-26-oyl-CoA. Reaction R08733. No gene is listed for this step.
10. (25R)-3alpha,7alpha,12alpha-Trihydroxy-5beta-cholestan-26-oyl-CoA <=> (25S)-3alpha,7alpha,12alpha-Trihydroxy-5beta-cholestan-26-oyl-CoA (R08734, EC 5.1.99.4). Catalysed by alpha-methylacyl-CoA racemase: AMACR (128074577).
11. (25S)-3alpha,7alpha,12alpha-Trihydroxy-5beta-cholestan-26-oyl-CoA => (24E)-3alpha,7alpha,12alpha-Trihydroxy-5beta-cholest-24-enoyl-CoA. Reaction R08735 (ACOX2), as in step 1 of module M00862.
12. (24E)-3alpha,7alpha,12alpha-Trihydroxy-5beta-cholest-24-enoyl-CoA => (24R,25R)-3alpha,7alpha,12alpha,24-Tetrahydroxy-5beta-cholestanoyl-CoA. Reaction R04813 (HSD17B4), as in step 2 of module M00862.
13. (24R,25R)-3alpha,7alpha,12alpha,24-Tetrahydroxy-5beta-cholestanoyl-CoA => 3alpha,7alpha,12alpha-Trihydroxy-5beta-24-oxocholestanoyl-CoA. Reaction R04812 (HSD17B4), as in step 3 of module M00862.
14. 3alpha,7alpha,12alpha-Trihydroxy-5beta-24-oxocholestanoyl-CoA => Choloyl-CoA. Reaction R03719 (SCP2), as in step 4 of module M00862.
15. Choloyl-CoA => Cholic acid. Choloyl-CoA + H2O <=> Cholic acid + CoA (R07296, EC 3.1.2.27). Catalysed by bile acid-CoA:amino acid N-acyltransferase: 128085669; acyl-CoA thioesterase 8: ACOT8 (128080879).
16. From the product of step 2: 7alpha-Hydroxycholest-4-en-3-one => 7alpha-Hydroxy-5beta-cholestan-3-one. 7alpha-Hydroxy-5beta-cholestan-3-one + NADP+ <=> 7alpha-Hydroxycholest-4-en-3-one + NADPH + H+ (R04817, EC 1.3.1.3). Catalysed by 3-oxo-5-beta-steroid 4-dehydrogenase: AKR1D1.
17. 7alpha-Hydroxy-5beta-cholestan-3-one => 3alpha,7alpha-Dihydroxy-5beta-cholestane. Reaction R04818 or R04819. No gene is listed for this step.
18. 3alpha,7alpha-Dihydroxy-5beta-cholestane => 3alpha,7alpha,26-Trihydroxy-5beta-cholestane. 3alpha,7alpha-Dihydroxy-5beta-cholestane + Oxygen + 2 H+ + 2 Reduced adrenal ferredoxin <=> 3alpha,7alpha,26-Trihydroxy-5beta-cholestane + H2O + 2 Oxidized adrenal ferredoxin (R04806, EC 1.14.15.15). Catalysed by cholestanetriol 26-monooxygenase: 128077280.
19. 3alpha,7alpha,26-Trihydroxy-5beta-cholestane <=> 3alpha,7alpha-Dihydroxy-5beta-cholestan-26-al (R08758, EC 1.14.15.15). Catalysed by cholestanetriol 26-monooxygenase: 128077280.
20. 3alpha,7alpha-Dihydroxy-5beta-cholestan-26-al => 3alpha,7alpha-Dihydroxy-5beta-cholestanate. 3alpha,7alpha-Dihydroxy-5beta-cholestan-26-al + Oxygen + 2 H+ + 2 Reduced adrenal ferredoxin <=> 3alpha,7alpha-Dihydroxy-5beta-cholestanate + H2O + 2 Oxidized adrenal ferredoxin (R08760, EC 1.14.15.15). Catalysed by cholestanetriol 26-monooxygenase: 128077280.
21. 3alpha,7alpha-Dihydroxy-5beta-cholestanate => (25R)-3alpha,7alpha-Dihydroxy-5beta-cholestanoyl-CoA. Reaction R08738. No gene is listed for this step.
22. (25R)-3alpha,7alpha-Dihydroxy-5beta-cholestanoyl-CoA <=> (25S)-3alpha,7alpha-Dihydroxy-5beta-cholestanoyl-CoA (R08739, EC 5.1.99.4). Catalysed by alpha-methylacyl-CoA racemase: AMACR.
23. (25S)-3alpha,7alpha-Dihydroxy-5beta-cholestanoyl-CoA => (24E)-3alpha,7alpha-Dihydroxy-5beta-cholest-24-enoyl-CoA. Reaction R08740 (ACOX2), as in step 5 of module M00862.
24. (24E)-3alpha,7alpha-Dihydroxy-5beta-cholest-24-enoyl-CoA => (24R,25R)-3alpha,7alpha,24-Trihydroxy-5beta-cholestanoyl-CoA. Reaction R04809 (HSD17B4), as in step 6 of module M00862.
25. (24R,25R)-3alpha,7alpha,24-Trihydroxy-5beta-cholestanoyl-CoA => 3alpha,7alpha-Dihydroxy-5beta-24-oxocholestanoyl-CoA. Reaction R04810 (HSD17B4), as in step 7 of module M00862.
26. 3alpha,7alpha-Dihydroxy-5beta-24-oxocholestanoyl-CoA => Chenodeoxycholoyl-CoA. Reaction R04811 (SCP2), as in step 8 of module M00862.
27. Chenodeoxycholoyl-CoA => Chenodeoxycholate. Chenodeoxycholate + CoA <=> Chenodeoxycholoyl-CoA + H2O (R03974, EC 3.1.2.27). Catalysed by bile acid-CoA:amino acid N-acyltransferase: 128085669; acyl-CoA thioesterase 8: ACOT8.

Conjugated bile acid biosynthesis, cholate => taurocholate/glycocholate (module M00106, partly present)
1. Cholic acid => Choloyl-CoA. Reaction R02794. No gene is listed for this step.
2. Choloyl-CoA => Taurocholate. Choloyl-CoA + Taurine <=> CoA + Taurocholate (R03720, EC 2.3.1.65). Catalysed by bile acid-CoA:amino acid N-acyltransferase: 128085669.
3. From the product of step 1: Choloyl-CoA => Glycocholate. Choloyl-CoA + Glycine <=> CoA + Glycocholate (R03718, EC 2.3.1.65). Catalysed by bile acid-CoA:amino acid N-acyltransferase: 128085669.

Further reactions
* Cholesterol => Cerebrosterol. Cholesterol + [Reduced NADPH---hemoprotein reductase] + Oxygen <=> Cerebrosterol + [Oxidized NADPH---hemoprotein reductase] + H2O (R07207, EC 1.14.14.25). Catalysed by cholesterol 24-hydroxylase: 128085654.
* Cerebrosterol => (24S)-Cholest-5-ene-3beta,7alpha,24-triol. Cerebrosterol + [Reduced NADPH---hemoprotein reductase] + Oxygen <=> (24S)-Cholest-5-ene-3beta,7alpha,24-triol + [Oxidized NADPH---hemoprotein reductase] + H2O (R07208, EC 1.14.14.26). Catalysed by 24-hydroxycholesterol 7alpha-hydroxylase: 128085392.
* (24S)-Cholest-5-ene-3beta,7alpha,24-triol => 7alpha,24-Dihydroxy-4-cholesten-3-one. (24S)-Cholest-5-ene-3beta,7alpha,24-triol + NAD+ <=> 7alpha,24-Dihydroxy-4-cholesten-3-one + NADH + H+ (R08721, EC 1.1.1.181). Catalysed by cholest-5-ene-3beta,7alpha-diol 3beta-dehydrogenase: 128083518.
* Cholesterol => 25-Hydroxycholesterol. Cholesterol + Reduced acceptor + Oxygen <=> 25-Hydroxycholesterol + Acceptor + H2O (R07218, EC 1.14.99.38). Catalysed by cholesterol 25-hydroxylase: CH25H (128077818).
* 25-Hydroxycholesterol => Cholest-5-ene-3beta,7alpha,25-triol. 25-Hydroxycholesterol + [Reduced NADPH---hemoprotein reductase] + Oxygen <=> Cholest-5-ene-3beta,7alpha,25-triol + [Oxidized NADPH---hemoprotein reductase] + H2O (R07209, EC 1.14.14.29). Catalysed by 25/26-hydroxycholesterol 7alpha-hydroxylase: 128090793.
* Cholest-5-ene-3beta,7alpha,25-triol => 7alpha,25-Dihydroxy-4-cholesten-3-one. Cholest-5-ene-3beta,7alpha,25-triol + NAD+ <=> 7alpha,25-Dihydroxy-4-cholesten-3-one + NADH + H+ (R08723, EC 1.1.1.181). Catalysed by cholest-5-ene-3beta,7alpha-diol 3beta-dehydrogenase: 128083518.
* Cholesterol => Cholest-5-ene-3beta,26-diol. Cholesterol + Oxygen + 2 H+ + 2 Reduced adrenal ferredoxin <=> Cholest-5-ene-3beta,26-diol + H2O + 2 Oxidized adrenal ferredoxin (R08505, EC 1.14.15.15). Catalysed by cholestanetriol 26-monooxygenase: 128077280.
* Cholest-5-ene-3beta,26-diol => 7alpha,27-Dihydroxycholesterol. Cholest-5-ene-3beta,26-diol + [Reduced NADPH---hemoprotein reductase] + Oxygen <=> 7alpha,27-Dihydroxycholesterol + [Oxidized NADPH---hemoprotein reductase] + H2O (R07372, EC 1.14.14.23, 1.14.14.29). Catalysed by cholesterol 7alpha-monooxygenase: 128091418; 25/26-hydroxycholesterol 7alpha-hydroxylase: 128090793.
* 7alpha,27-Dihydroxycholesterol => 7alpha,26-Dihydroxy-4-cholesten-3-one. 7alpha,27-Dihydroxycholesterol + NAD+ <=> 7alpha,26-Dihydroxy-4-cholesten-3-one + NADH + H+ (R08724, EC 1.1.1.181). Catalysed by cholest-5-ene-3beta,7alpha-diol 3beta-dehydrogenase: 128083518.
* 3beta-Hydroxy-5-cholestenoate => 3beta,7alpha-Dihydroxy-5-cholestenoate. 3beta-Hydroxy-5-cholestenoate + Oxygen + NADPH + H+ <=> 3beta,7alpha-Dihydroxy-5-cholestenoate + NADP+ + H2O (R08727, EC 1.14.14.29). Catalysed by 25/26-hydroxycholesterol 7alpha-hydroxylase: 128090793.
* 3beta,7alpha-Dihydroxy-5-cholestenoate => 7alpha-Hydroxy-3-oxo-4-cholestenoate. 3beta,7alpha-Dihydroxy-5-cholestenoate + NAD+ <=> 7alpha-Hydroxy-3-oxo-4-cholestenoate + NADH + H+ (R08728, EC 1.1.1.181). Catalysed by cholest-5-ene-3beta,7alpha-diol 3beta-dehydrogenase: 128083518.
* 3alpha,7alpha-Dihydroxy-5beta-cholestane => 3alpha,7alpha,12alpha-Trihydroxy-5beta-cholestane. 3alpha,7alpha-Dihydroxy-5beta-cholestane + [Reduced NADPH---hemoprotein reductase] + Oxygen <=> 3alpha,7alpha,12alpha-Trihydroxy-5beta-cholestane + [Oxidized NADPH---hemoprotein reductase] + H2O (R07204, EC 1.14.14.139). Catalysed by sterol 12-alpha-hydroxylase: 128086424.
* Glycine + Chenodeoxycholoyl-CoA => Glycochenodeoxycholate. Chenodeoxycholoyl-CoA + Glycine <=> Glycochenodeoxycholate + CoA (R08744, EC 2.3.1.65). Catalysed by bile acid-CoA:amino acid N-acyltransferase: 128085669.
* Taurine + Chenodeoxycholoyl-CoA => Taurochenodeoxycholate. Chenodeoxycholoyl-CoA + Taurine <=> Taurochenodeoxycholate + CoA (R08745, EC 2.3.1.65). Catalysed by bile acid-CoA:amino acid N-acyltransferase: 128085669.

Modules complete in this genome
* beta-Oxidation, peroxisome, tri/dihydroxycholestanoyl-CoA => choloyl/chenodeoxycholoyl-CoA (M00862)
